Organism: Photobacterium galatheae. Proteins placed by automatic annotation (unreviewed entries).

Member: thymidylate synthase (EC 2.1.1.45). Genes: thyA (EA58_17290, A0A066RJG7)
  dUMP + (6R)-5,10-methylene-5,6,7,8-tetrahydrofolate = 7,8-dihydrofolate + dTMP [RHEA:12104]

Pathway: dTTP biosynthesis (pyrimidine metabolism) in Photobacterium galatheae.
